Pathway: Ubiquinone and other terpenoid-quinone biosynthesis - Halioglobus maricola
KEGG pathway halc00130
Organism: Halioglobus maricola (Prokaryotes > Bacteria > other Gammaproteobacteria > Halioglobus)
Derived from the reference map by orthology, which does not show that the pathway is active here.
Class: Metabolism > Metabolism of cofactors and vitamins

Ubiquinone (UQ), also called coenzyme Q, and plastoquinone (PQ) are electron carriers in oxidative phosphorylation and photosynthesis, respectively. The quinoid nucleus of ubiquinone is derived from the shikimate pathway; 4-hydroxybenzoate is directly formed from chorismate in bacteria, while it can be formed from either chorismate or tyrosine in yeast. The following biosynthesis of terpenoid moiety involves reactions of prenylation, decarboxylation, and three hydroxylations alternating with three methylations. The order of these reactions are somewhat different between bacteria and yeast. Phylloquinone (vitamin K1), menaquinone (vitamin K2), and tocopherol (vitamin E) are fat-soluble vitamins. Phylloquinone is a compound present in all photosynthetic plants serving as a cofactor for photosystem I-mediated electron transport. Menaquinone is an obligatory component of the electron-transfer pathway in bacteria.

Ubiquinone biosynthesis, prokaryotes, chorismate (+ polyprenyl-PP) => ubiquinol (module M00117, complete in this genome)
1) Chorismate <=> 4-Hydroxybenzoate. 4-Hydroxybenzoate + Pyruvate <=> Chorismate (R01302, EC 4.1.3.40). Catalysed by chorismate lyase: EY643_19270.
2) 4-Hydroxybenzoate + all-trans-Polyprenyl diphosphate => 4-Hydroxy-3-polyprenylbenzoate. all-trans-Polyprenyl diphosphate + 4-Hydroxybenzoate <=> 4-Hydroxy-3-polyprenylbenzoate + Diphosphate (R05000, EC 2.5.1.39). Catalysed by 4-hydroxybenzoate polyprenyltransferase: EY643_19275.
3) 4-Hydroxy-3-polyprenylbenzoate => 2-Polyprenylphenol. 2-Polyprenylphenol + CO2 <=> 4-Hydroxy-3-polyprenylbenzoate (R04985, EC 4.1.1.98). Catalysed by 4-hydroxy-3-polyprenylbenzoate decarboxylase: EY643_15755; flavin prenyltransferase: EY643_18250.
4) 2-Polyprenylphenol => 2-Polyprenyl-6-hydroxyphenol. 2-Polyprenylphenol + NADPH + H+ + Oxygen <=> 2-Polyprenyl-6-hydroxyphenol + NADP+ + H2O (R08768, EC 1.14.13.240). Catalysed by 2-polyprenylphenol 6-hydroxylase: EY643_18480.
5) 2-Polyprenyl-6-hydroxyphenol => 2-Polyprenyl-6-methoxyphenol. 2-Polyprenyl-6-hydroxyphenol + S-Adenosyl-L-methionine <=> 2-Polyprenyl-6-methoxyphenol + S-Adenosyl-L-homocysteine (R08769, EC 2.1.1.222). Catalysed by 2-polyprenyl-6-hydroxyphenyl methylase / 3-demethylubiquinone-9 3-methyltransferase: ubiG (EY643_06485).
6) 2-Polyprenyl-6-methoxyphenol => 2-Methoxy-6-all-trans-polyprenyl-1,4-benzoquinol. 2-Polyprenyl-6-methoxyphenol + Oxygen <=> 2-Methoxy-6-all-trans-polyprenyl-1,4-benzoquinol + H2O (R12658, EC 1.14.13.-). Catalysed by 2-octaprenyl-6-methoxyphenol hydroxylase: EY643_18485.
7) 2-Methoxy-6-all-trans-polyprenyl-1,4-benzoquinol => 5-Methoxy-2-methyl-3-(all-trans-polyprenyl)benzene-1,4-diol. S-Adenosyl-L-methionine + 2-Methoxy-6-all-trans-polyprenyl-1,4-benzoquinol <=> S-Adenosyl-L-homocysteine + 5-Methoxy-2-methyl-3-(all-trans-polyprenyl)benzene-1,4-diol (R09737, EC 2.1.1.201). Catalysed by demethylmenaquinone methyltransferase / 2-methoxy-6-polyprenyl-1,4-benzoquinol methylase: ubiE (EY643_18645).
8) 5-Methoxy-2-methyl-3-(all-trans-polyprenyl)benzene-1,4-diol => 3-Demethylubiquinol. 5-Methoxy-2-methyl-3-(all-trans-polyprenyl)benzene-1,4-diol + Reduced acceptor + Oxygen <=> 3-Demethylubiquinol + Acceptor + H2O (R12067, EC 1.14.99.60). Catalysed by 3-demethoxyubiquinol 3-hydroxylase: coq7 (EY643_01825).
9) 3-Demethylubiquinol => Ubiquinol. S-Adenosyl-L-methionine + 3-Demethylubiquinol <=> S-Adenosyl-L-homocysteine + Ubiquinol (R12657, EC 2.1.1.64). Catalysed by 2-polyprenyl-6-hydroxyphenyl methylase / 3-demethylubiquinone-9 3-methyltransferase: ubiG.

Further reactions
1,4-Dihydroxy-2-naphthoate + all-trans-Polyprenyl diphosphate => Demethylmenaquinol. all-trans-Polyprenyl diphosphate + 1,4-Dihydroxy-2-naphthoate <=> Demethylmenaquinol + Diphosphate + CO2 (R10757, EC 2.5.1.74). Catalysed by 1,4-dihydroxy-2-naphthoate polyprenyltransferase: EY643_14780, EY643_17885.
Demethylmenaquinol => Menaquinol. Demethylmenaquinol + S-Adenosyl-L-methionine <=> Menaquinol + S-Adenosyl-L-homocysteine (R09736, EC 2.1.1.163). Catalysed by demethylmenaquinone methyltransferase / 2-methoxy-6-polyprenyl-1,4-benzoquinol methylase: ubiE.
Phylloquinone => Phylloquinol. Phylloquinone + NADH + H+ <=> Phylloquinol + NAD+ (R03816, EC 1.6.5.2). Catalysed by NAD(P)H dehydrogenase (quinone): wrbA (EY643_04185).
Links 2-Polyprenyl-3-methyl-6-methoxy-1,4-benzoquinone and 2-Polyprenyl-3-methyl-5-hydroxy-6-methoxy-1,4-benzoquinone. 2-Polyprenyl-3-methyl-6-methoxy-1,4-benzoquinone + Reduced acceptor + Oxygen <=> 2-Polyprenyl-3-methyl-5-hydroxy-6-methoxy-1,4-benzoquinone + Acceptor + H2O (R08775, EC 1.14.13.-). Catalysed by 3-demethoxyubiquinol 3-hydroxylase: coq7.
Menaquinone => Menaquinol. Menaquinone + H+ + NADH <=> Menaquinol + NAD+ (R02964, EC 1.6.5.2). Catalysed by NAD(P)H dehydrogenase (quinone): wrbA.
3-(4-Hydroxyphenyl)pyruvate => Homogentisate. 3-(4-Hydroxyphenyl)pyruvate + Oxygen <=> Homogentisate + CO2 (R02521, EC 1.13.11.27). Catalysed by 4-hydroxyphenylpyruvate dioxygenase: hppD (EY643_07905).
2-Polyprenyl-6-methoxyphenol + Oxygen <=> 2-Polyprenyl-6-methoxy-1,4-benzoquinone + H2O (R08773, EC 1.14.13.-). Catalysed by 2-octaprenyl-6-methoxyphenol hydroxylase: EY643_18485.
2-Polyprenyl-6-methoxy-1,4-benzoquinone + S-Adenosyl-L-methionine <=> 2-Polyprenyl-3-methyl-6-methoxy-1,4-benzoquinone + S-Adenosyl-L-homocysteine (R08774). Catalysed by demethylmenaquinone methyltransferase / 2-methoxy-6-polyprenyl-1,4-benzoquinol methylase: ubiE.

Modules complete in this genome
Ubiquinone biosynthesis, prokaryotes, chorismate (+ polyprenyl-PP) => ubiquinol (M00117)
